EMBL GEMs Streptococcus plurextorum DSM 22810: Tyrosine metabolism
Organism: Streptococcus plurextorum DSM 22810
4 reactions.
The model file names no subsystems; reactions are grouped by the subsystem or pathway that their identifiers have in BiGG, VMH, KEGG or MetaCyc, so a group may be only a fragment of its pathway.

- 3-(4-Hydroxyphenyl)pyruvate + O2 → CO2 + Homogentisate in the cytosol. 4 Hydroxyphenylpyruvateoxygen oxidoreductase (EC 1.13.11.27), no gene assigned.
- O2 + Homogentisate → H+ + 4 Maleylacetoacetate in the cytosol. Homogentisateoxygen 1 2 oxidoreductase  decyclizing (EC 1.13.11.5), no gene assigned.
- 4 Maleylacetoacetate → 4 Fumarylacetoacetate in the cytosol. Maleylacetoacetate isomerase (EC 5.2.1.2), no gene assigned.
- H2O + 4 Fumarylacetoacetate → Acetoacetate + Fumarate + H+ in the cytosol. Fumarylacetoacetase (EC 3.7.1.2), no gene assigned.